Abscisic acid homeostasis

Organism: Phaseolus vulgaris
Source: Plant Reactome R-PVU-9608520; GO: abscisic acid homeostasis (GO:1902265)

Inferred computationally, by protein orthology, from the curated rice pathway; names of forms and residue numbers follow that pathway's proteins.

Parent pathway: Hormone signaling, transport, and metabolism
Sub-pathways:
- Abscisic acid biosynthesis

Members (sub-pathways included) (6): LOC137823412, LOC137823413, LOC137834822, NCED3, PHAVU_005G031600g, PHAVU_007G198800g